Pathway: Cobalamin transport and metabolism - Actimicrobium sp. CCC2.4
KEGG pathway actb04980
Organism: Actimicrobium sp. CCC2.4 (Prokaryotes > Bacteria > Betaproteobacteria > Actimicrobium)
Projected from a reference pathway through KEGG orthologs, so not all of it need apply to this organism.
Class: Organismal Systems > Digestive system

[Interactions and regulation (reference wiring, genes placed by orthology)]
* RHM62_05225 [MMAB] activates Cob(II)alamin by binding.

[Genes]
* RHM62_05225: cob(I)yrinic acid a,c-diamide adenosyltransferase [K00798; EC 2.5.1.17]
* metH (RHM62_01970): methionine synthase [K00548; EC 2.1.1.13]
